# Glyoxylate and dicarboxylate metabolism - Staphylothermus marinus
KEGG pathway smr00630
Organism: Staphylothermus marinus (Prokaryotes > Archaea > Thermoproteota > Staphylothermus)
The steps and any description are KEGG's general ones. This genome's genes are matched to them by orthology.
Class: Metabolism > Carbohydrate metabolism

## Reactions
  Acetyl-CoA => Acetoacetyl-CoA. 2 Acetyl-CoA <=> CoA + Acetoacetyl-CoA (R00238, EC 2.3.1.9). Catalysed by acetyl-CoA C-acetyltransferase: Smar_1425.
  Propanoyl-CoA => (S)-Methylmalonyl-CoA. ATP + Propanoyl-CoA + HCO3- <=> ADP + Orthophosphate + (S)-Methylmalonyl-CoA (R01859, EC 6.4.1.3). Catalysed by biotin carboxyl carrier protein: Smar_1427.
  D-Ribulose 1,5-bisphosphate => 2-Phosphoglycolate + 3-Phospho-D-glycerate. D-Ribulose 1,5-bisphosphate + Oxygen <=> 3-Phospho-D-glycerate + 2-Phosphoglycolate (R03140, EC 4.1.1.39). Catalysed by ribulose-bisphosphate carboxylase large chain: Smar_1051.
  2-Phosphoglycolate => Glycolate. 2-Phosphoglycolate + H2O <=> Glycolate + Orthophosphate (R01334, EC 3.1.3.18). Catalysed by phosphoglycolate phosphatase: Smar_0530, Smar_0798; phosphoglycolate phosphatase: Smar_1152.
  Glyoxylate + L-Glutamate => 2-Oxoglutarate + Glycine. Glycine + 2-Oxoglutarate <=> Glyoxylate + L-Glutamate (R00372, EC 2.6.1.-). Catalysed by 2-aminoadipate transaminase: Smar_1339.
  Glyoxylate => Glycine. L-Alanine + Glyoxylate <=> Pyruvate + Glycine (R00369, EC 2.6.1.-). Catalysed by 2-aminoadipate transaminase: Smar_1339.
  Glycine => L-Serine. 5,10-Methylenetetrahydrofolate + Glycine + H2O <=> Tetrahydrofolate + L-Serine (R00945, EC 2.1.2.1). Catalysed by glycine hydroxymethyltransferase: Smar_1110.
  Glycine => Ammonia. Glycine + Tetrahydrofolate + NAD+ <=> 5,10-Methylenetetrahydrofolate + Ammonia + CO2 + NADH + H+ (R01221, EC 1.4.1.27). Catalysed by glycine cleavage system P protein (glycine dehydrogenase) subunit 1: Smar_1113; glycine cleavage system P protein (glycine dehydrogenase) subunit 2: Smar_1114; dihydrolipoyl dehydrogenase: Smar_1115; glycine cleavage system T protein (aminomethyltransferase): Smar_1112; glycine cleavage system H protein: Smar_1109.
  L-Glutamate => L-Glutamine. ATP + L-Glutamate + Ammonia <=> ADP + Orthophosphate + L-Glutamine (R00253, EC 6.3.1.2). Catalysed by glutamine synthetase: Smar_0183.
  D-Glycerate => 2-Phospho-D-glycerate. D-Glycerate + ATP <=> 2-Phospho-D-glycerate + ADP (R08572, EC 2.7.1.165). Catalysed by glycerate 2-kinase: Smar_0737.

## Modules complete in this genome
  Glycine cleavage system (M00621)
  Pentose bisphosphate pathway (nucleoside degradation), archaea, nucleoside/NMP => 3-PGA/glycerone phosphate (M00968)
